L-threonine biosynthesis in Oleiagrimonas soli

Class: Amino-acid biosynthesis. Proteins placed by automatic annotation (unreviewed entries).

Sub-pathway: L-threonine from L-aspartate
Step 2 of 5: aspartate-semialdehyde dehydrogenase (EC 1.2.1.11). Genes: asd (LF63_0110515, A0A099CUD8)
  L-aspartate 4-semialdehyde + phosphate + NADP(+) = 4-phospho-L-aspartate + NADPH + H(+) [RHEA:24284]
Step 3 of 5: homoserine dehydrogenase (EC 1.1.1.3). Genes: LF63_0114800 (A0A099CSM9), LF63_0103495 (A0A099CY92)
  L-homoserine + NAD(+) = L-aspartate 4-semialdehyde + NADH + H(+) [RHEA:15757]
  L-homoserine + NADP(+) = L-aspartate 4-semialdehyde + NADPH + H(+) [RHEA:15761]
Step 4 of 5: homoserine kinase (EC 2.7.1.39). Genes: thrB (LF63_0114815, A0A099CRJ9)
  L-homoserine + ATP = O-phospho-L-homoserine + ADP + H(+) [RHEA:13985]
Step 5 of 5: threonine synthase (EC 4.2.3.1). Genes: LF63_0114820 (A0A099CS82)
  O-phospho-L-homoserine + H2O = L-threonine + phosphate [RHEA:10840]

Not placed at a step:
Other members. Genes: LF63_0111920 (A0A099CW71)
